Organism: Amycolatopsis suaedae. Proteins placed by automatic annotation (unreviewed entries).

Member: cytochrome-c oxidase (EC 7.1.1.9). Genes: ctaD (EWH70_34780, A0A4Q7IY35), ctaD (EWH70_06525, A0A4Q7J9W5), ctaD (EWH70_11600, A0A4Q7JA62)
  4 Fe(II)-[cytochrome c] + O2 + 8 H(+)(in) = 4 Fe(III)-[cytochrome c] + 2 H2O + 4 H(+)(out) [RHEA:11436]

Pathway: oxidative phosphorylation (energy metabolism) in Amycolatopsis suaedae.
